MapMan bin: Protein homeostasis > ubiquitin-proteasome system > ubiquitin-fold protein conjugation > ubiquitin conjugation (ubiquitylation) > ubiquitin receptor regulatory protein (DA1)
Species: Salvia bowleyana
Database: MapMan bin assignment (PLAZA 5.0)
Identifier: 19.2.2.1.6
Parent bin: Protein homeostasis > ubiquitin-proteasome system > ubiquitin-fold protein conjugation > ubiquitin conjugation (ubiquitylation)

Genes assigned to this bin (4):
SalBow6G1462, SalBow1G2252, SalBow6G1784, SalBow8G4491
